Organism: Enterococcus canis. Proteins placed by automatic annotation (unreviewed entries).

Sub-pathway: CTP from cytidine
Step 1 of 3: uridine/cytidine kinase (EC 2.7.1.48). Genes: udk (RU97_GL001422, A0A1L8RGE1)
  uridine + ATP = UMP + ADP + H(+) [RHEA:16825]
  cytidine + ATP = CMP + ADP + H(+) [RHEA:24674]

Pathway: CTP biosynthesis via salvage pathway (pyrimidine metabolism) in Enterococcus canis.
